A KEGG organism pathway
Organism: Aedes aegypti (yellow fever mosquito) (Eukaryotes > Animals > Insects > Diptera)
The steps and any description are KEGG's general ones. This genome's genes are matched to them by orthology.

Genes:
* Egfr (5564544): epidermal growth factor receptor isoform X1 [K04361; EC 2.7.10.1]
* Snmp1 (5566411): sensory neuron membrane protein 1 isoform X1 [K13885]
* santa-maria (5570552): protein peste [K13885]
* 5571939: protein peste [K13885]
* 5571940: protein peste [K13885]
* 5571944: protein peste [K13885]
* 5572043: platelet glycoprotein 4 isoform X1 [K13885]
* emp (5572044): scavenger receptor class B member 1 isoform X1 [K13885]
* 5574548: scavenger receptor class B member 1 isoform X1 [K13885]
* 5575887: scavenger receptor class B member 1 [K13885]
* dsb (5579861): scavenger receptor class B member 1 [K13885]
* 5577888: tetraspanin-2 isoform X2 [K06508]
* 5573863: lysosome-associated membrane glycoprotein 1 [K06528]
* 5566251: venom dipeptidyl peptidase 4 isoform X1 [K01278; EC 3.4.14.5]
* ome (5574074): venom dipeptidyl peptidase 4 isoform X1 [K01278; EC 3.4.14.5]
* ALiX (5574637): programmed cell death 6-interacting protein [K12200]
* Ist1 (5570324): IST1 homolog isoform X1 [K19476]
* Chmp1 (5577267): charged multivesicular body protein 1b-2 [K12197]
* shrb (5571825): charged multivesicular body protein 4b [K12194]
* 5565582: charged multivesicular body protein 7 [K15053]
* 110673991: vacuolar protein sorting-associated protein 4B-like [K12196]
* 110675821: vacuolar protein sorting-associated protein 4B-like isoform X1 [K12196]
* 23687988: vacuolar protein sorting-associated protein 4B isoform X1 [K12196]
* 5576605: LOW QUALITY PROTEIN: vacuolar protein sorting-associated protein 4B [K12196]
* 23687858: CD63 antigen [K06497]
* 5576440: CD63 antigen [K06497]
* 5577626: CD63 antigen [K06497]
* 5578831: 23 kDa integral membrane protein isoform X1 [K06497]
* 5578949: CD63 antigen [K06497]
* 5578950: CD63 antigen [K06497]
* TSG101 (5576413): tumor susceptibility gene 101 protein isoform X1 [K12183]

Name of this pathway: Virion - Hepatitis viruses - Aedes aegypti (yellow fever mosquito)
KEGG pathway aag03272
Class: Genetic Information Processing > Information processing in viruses
